# RNA biosynthesis > RNA polymerase II-dependent transcription > RNA polymerase-II assembly and nuclear import > nuclear import factor (GPN2/QQT1)

Organism: Erigeron canadensis
Source: MapMan bin assignment (PLAZA 5.0)

Genes assigned to this bin (1):
- ECA232G3607

Identifier: 15.3.1.4
Parent bin: RNA biosynthesis > RNA polymerase II-dependent transcription > RNA polymerase-II assembly and nuclear import
